Organism: Oryza alta
Source: MapMan bin assignment (PLAZA 5.0)

Membrane MF0 subcomplex (10):
GWHGAZTO056050 GWHGAZTO075294 GWHGAZTO095631 GWHGAZTO004769 GWHGAZTO035887 GWHGAZTO094676 GWHGAZTO057125 GWHGAZTO003673 GWHGAZTO048996 GWHGAZTO084820

Peripheral MF1 subcomplex (11):
GWHGAZTO004435 GWHGAZTO008188 GWHGAZTO036067 GWHGAZTO039826 GWHGAZTO043938 GWHGAZTO047398 GWHGAZTO060267 GWHGAZTO085012 GWHGAZTO088586 GWHGAZTO091476 GWHGAZTO094068

Assembly (6):
GWHGAZTO017947, GWHGAZTO032994, GWHGAZTO045319, GWHGAZTO069563, GWHGAZTO082035, GWHGAZTO092817

MapMan bin: Cellular respiration > oxidative phosphorylation > ATP synthase complex
Identifier: 2.4.6
Parent bin: Cellular respiration > oxidative phosphorylation
Child terms with annotated genes: Cellular respiration > oxidative phosphorylation > ATP synthase complex > membrane MF0 subcomplex (10); Cellular respiration > oxidative phosphorylation > ATP synthase complex > peripheral MF1 subcomplex (11); Cellular respiration > oxidative phosphorylation > ATP synthase complex > assembly (6)
